Organism: Priestia megaterium NBRC 15308 = ATCC 14581. Proteins placed by automatic annotation (unreviewed entries).

Sub-pathway: L-serine from 3-phospho-D-glycerate
Step 1 of 3: phosphoglycerate dehydrogenase (EC 1.1.1.95); 2-oxoglutarate reductase (EC 1.1.1.399). Genes: serA (BG04_1283, A0A0B6AA53), BG04_4795 (A0A0B6AKI6)
  (2R)-3-phosphoglycerate + NAD(+) = 3-phosphooxypyruvate + NADH + H(+) [RHEA:12641]
  (R)-2-hydroxyglutarate + NAD(+) = 2-oxoglutarate + NADH + H(+) [RHEA:49612]
Step 2 of 3: phosphoserine transaminase (EC 2.6.1.52). Genes: serC (BG04_2877, A0A0B6AZ96)
  O-phospho-L-serine + 2-oxoglutarate = 3-phosphooxypyruvate + L-glutamate [RHEA:14329]
  4-(phosphooxy)-L-threonine + 2-oxoglutarate = (R)-3-hydroxy-2-oxo-4-phosphooxybutanoate + L-glutamate [RHEA:16573]

Pathway: L-serine biosynthesis (amino-acid biosynthesis) in Priestia megaterium NBRC 15308 = ATCC 14581.
